FMN biosynthesis in Acinetobacter rongchengensis

Class: Cofactor biosynthesis. Proteins placed by automatic annotation (unreviewed entries).

Sub-pathway: FMN from riboflavin (ATP route)
Step 1 of 1: riboflavin kinase (EC 2.7.1.26); FAD synthase (EC 2.7.7.2). Genes: ribF (D7V20_12135, A0A3A8ESK3)
  riboflavin + ATP = FMN + ADP + H(+) [RHEA:14357]
  FMN + ATP + H(+) = FAD + diphosphate [RHEA:17237]
